Organism: Litoreibacter albidus. Proteins placed by automatic annotation (unreviewed entries).

Sub-pathway: dinitrogen from nitrate
Step 2 of 4: nitrite reductase (NO-forming) (EC 1.7.2.1). Genes: SAMN04488001_2161 (A0A1H2Y093)
  nitric oxide + Fe(III)-[cytochrome c] + H2O = Fe(II)-[cytochrome c] + nitrite + 2 H(+) [RHEA:15233]

Pathway: nitrate reduction (denitrification) (nitrogen metabolism) in Litoreibacter albidus.
